AMP biosynthesis via salvage pathway in Acholeplasma oculi

Class: Purine metabolism. Proteins placed by automatic annotation (unreviewed entries).

Sub-pathway: AMP from ADP
Step 1 of 1: adenylate kinase (EC 2.7.4.3). Genes: adk (Aocu_13480, A0A061AIG9)
  AMP + ATP = 2 ADP [RHEA:12973]

Sub-pathway: AMP from adenine
Step 1 of 1: adenine phosphoribosyltransferase (EC 2.4.2.7). Genes: apt (Aocu_09350, A0A061AAY5)
  AMP + diphosphate = 5-phospho-alpha-D-ribose 1-diphosphate + adenine [RHEA:16609]
